HIF1A: predicted functional interactions
Reactome functional interaction network. Organism: Homo sapiens.

HIF1A has a predicted functional interaction (classifier score) with AR (0.92), ARNT2 (0.97), BCL2 (0.91), BMAL1 (0.91), CEBPA (0.89), ESR1 (0.93), FOXO3 (0.92), HDAC1 (0.90), MYC (0.95), NDN (0.91), NQO1 (0.90), PKM (0.93), RUNX1 (0.89), SIRT1 (0.91), SMYD3 (0.91), STAT3 (0.94), SUMO1 (0.91), TWIST1 (0.88).